# Solute transport > carrier-mediated transport > MFS superfamily > phosphate transporter (PHT1)

Organism: Triticum turgidum
Source: MapMan bin assignment (PLAZA 5.0)

Genes assigned to this bin (25):
TRITD2Bv1G013830, TRITD4Av1G202300, TRITD4Av1G222420, TRITD4Av1G222430, TRITD4Av1G225790, TRITD4Av1G225800, TRITD4Av1G225810, TRITD4Av1G243680, TRITD4Av1G243690, TRITD4Av1G243700, TRITD4Bv1G003220, TRITD4Bv1G181200, TRITD4Bv1G181230, TRITD4Bv1G181240, TRITD4Bv1G181280, TRITD4Bv1G181310, TRITD4Bv1G188520, TRITD5Av1G226940, TRITD5Bv1G225880, TRITD5Bv1G238250, TRITD6Av1G143100, TRITD6Bv1G134460, TRITD7Av1G018070, TRITD7Av1G081730, TRITD7Bv1G056800

Identifier: 24.2.2.6
Parent bin: Solute transport > carrier-mediated transport > MFS superfamily
